Pathway: Valine, leucine and isoleucine degradation - Raineyella fluvialis
KEGG pathway rain00280
Organism: Raineyella fluvialis (Prokaryotes > Bacteria > Actinomycetota > Raineyella)
Derived from the reference map by orthology, which does not show that the pathway is active here.
Class: Metabolism > Amino acid metabolism

Propanoyl-CoA metabolism, propanoyl-CoA => succinyl-CoA (module M00741, partly present)
Step 1: Propanoyl-CoA => (S)-Methylmalonyl-CoA. ATP + Propanoyl-CoA + HCO3- <=> ADP + Orthophosphate + (S)-Methylmalonyl-CoA (R01859, EC 6.4.1.3). Catalysed by acetyl-CoA/propionyl-CoA/long-chain acyl-CoA carboxylase, biotin carboxylase, biotin carboxyl carrier protein: Rai3103_01075; propionyl-CoA/long-chain acyl-CoA carboxylase carboxyl transferase subunit: Rai3103_01045.
Step 2: (S)-Methylmalonyl-CoA <=> (R)-Methylmalonyl-CoA. (R)-Methylmalonyl-CoA <=> (S)-Methylmalonyl-CoA (R02765, EC 5.1.99.1). Catalysed by methylmalonyl-CoA/ethylmalonyl-CoA epimerase: mce (Rai3103_13300).
Step 3: (R)-Methylmalonyl-CoA <=> Succinyl-CoA (R00833, EC 5.4.99.2). Catalysed by methylmalonyl-CoA mutase: mutA (Rai3103_07560), scpA (Rai3103_07565); methylmalonyl-CoA mutase, N-terminal domain: Rai3103_01145.

Further reactions
* L-Leucine <=> 4-Methyl-2-oxopentanoate. L-Leucine + 2-Oxoglutarate <=> 4-Methyl-2-oxopentanoate + L-Glutamate (R01090, EC 2.6.1.42). Catalysed by branched-chain amino acid aminotransferase: Rai3103_15745.
* 4-Methyl-2-oxopentanoate + Thiamin diphosphate => 3-Methyl-1-hydroxybutyl-ThPP. 4-Methyl-2-oxopentanoate + Thiamin diphosphate <=> 3-Methyl-1-hydroxybutyl-ThPP + CO2 (R07601, EC 1.2.4.4). Catalysed by 2-oxoisovalerate dehydrogenase E1 component subunit alpha: Rai3103_07715; 2-oxoisovalerate dehydrogenase E1 component subunit beta: Rai3103_07720.
* 3-Methyl-1-hydroxybutyl-ThPP + Enzyme N6-(lipoyl)lysine <=> [Dihydrolipoyllysine-residue (2-methylpropanoyl)transferase] S-(3-methylbutanoyl)dihydrolipoyllysine + Thiamin diphosphate (R07602, EC 1.2.4.4). Catalysed by 2-oxoisovalerate dehydrogenase E1 component subunit alpha: Rai3103_07715; 2-oxoisovalerate dehydrogenase E1 component subunit beta: Rai3103_07720.
* [Dihydrolipoyllysine-residue (2-methylpropanoyl)transferase] S-(3-methylbutanoyl)dihydrolipoyllysine => 3-Methylbutanoyl-CoA + Enzyme N6-(dihydrolipoyl)lysine. 3-Methylbutanoyl-CoA + Enzyme N6-(dihydrolipoyl)lysine <=> CoA + [Dihydrolipoyllysine-residue (2-methylpropanoyl)transferase] S-(3-methylbutanoyl)dihydrolipoyllysine (R04097, EC 2.3.1.168). Catalysed by 2-oxoisovalerate dehydrogenase E2 component (dihydrolipoyl transacylase): Rai3103_07725.
* Enzyme N6-(dihydrolipoyl)lysine => Enzyme N6-(lipoyl)lysine. Enzyme N6-(dihydrolipoyl)lysine + NAD+ <=> Enzyme N6-(lipoyl)lysine + NADH + H+ (R07618, EC 1.8.1.4). Catalysed by dihydrolipoyl dehydrogenase: lpdA (Rai3103_14430).
* 3-Methyl-2-oxobutanoic acid + Thiamin diphosphate => 2-Methyl-1-hydroxypropyl-ThPP. 3-Methyl-2-oxobutanoic acid + Thiamin diphosphate <=> 2-Methyl-1-hydroxypropyl-ThPP + CO2 (R07599, EC 1.2.4.4). Catalysed by 2-oxoisovalerate dehydrogenase E1 component subunit alpha: Rai3103_07715; 2-oxoisovalerate dehydrogenase E1 component subunit beta: Rai3103_07720.
* 2-Methyl-1-hydroxypropyl-ThPP + Enzyme N6-(lipoyl)lysine <=> [Dihydrolipoyllysine-residue (2-methylpropanoyl)transferase] S-(2-methylpropanoyl)dihydrolipoyllysine + Thiamin diphosphate (R07600, EC 1.2.4.4). Catalysed by 2-oxoisovalerate dehydrogenase E1 component subunit alpha: Rai3103_07715; 2-oxoisovalerate dehydrogenase E1 component subunit beta: Rai3103_07720.
* (S)-3-Methyl-2-oxopentanoic acid + Thiamin diphosphate => 2-Methyl-1-hydroxybutyl-ThPP. (S)-3-Methyl-2-oxopentanoic acid + Thiamin diphosphate <=> 2-Methyl-1-hydroxybutyl-ThPP + CO2 (R07603, EC 1.2.4.4). Catalysed by 2-oxoisovalerate dehydrogenase E1 component subunit alpha: Rai3103_07715; 2-oxoisovalerate dehydrogenase E1 component subunit beta: Rai3103_07720.
* Enzyme N6-(lipoyl)lysine + 2-Methyl-1-hydroxybutyl-ThPP => [Dihydrolipoyllysine-residue (2-methylpropanoyl)transferase] S-(2-methylbutanoyl)dihydrolipoyllysine + Thiamin diphosphate. 2-Methyl-1-hydroxybutyl-ThPP + Enzyme N6-(lipoyl)lysine <=> [Dihydrolipoyllysine-residue (2-methylpropanoyl)transferase] S-(2-methylbutanoyl)dihydrolipoyllysine + Thiamin diphosphate (R07604, EC 1.2.4.4). Catalysed by 2-oxoisovalerate dehydrogenase E1 component subunit alpha: Rai3103_07715; 2-oxoisovalerate dehydrogenase E1 component subunit beta: Rai3103_07720.
* [Dihydrolipoyllysine-residue (2-methylpropanoyl)transferase] S-(2-methylbutanoyl)dihydrolipoyllysine => (S)-2-Methylbutanoyl-CoA + Enzyme N6-(dihydrolipoyl)lysine. (S)-2-Methylbutanoyl-CoA + Enzyme N6-(dihydrolipoyl)lysine <=> CoA + [Dihydrolipoyllysine-residue (2-methylpropanoyl)transferase] S-(2-methylbutanoyl)dihydrolipoyllysine (R03174, EC 2.3.1.168). Catalysed by 2-oxoisovalerate dehydrogenase E2 component (dihydrolipoyl transacylase): Rai3103_07725.
* 2-Methylbut-2-enoyl-CoA => (2S,3S)-3-Hydroxy-2-methylbutanoyl-CoA. (2S,3S)-3-Hydroxy-2-methylbutanoyl-CoA <=> 2-Methylbut-2-enoyl-CoA + H2O (R04204, EC 4.2.1.17). Catalysed by enoyl-CoA hydratase: Rai3103_03290.
* Acetyl-CoA <=> Acetoacetyl-CoA. 2 Acetyl-CoA <=> CoA + Acetoacetyl-CoA (R00238, EC 2.3.1.9). Catalysed by acetyl-CoA C-acetyltransferase: Rai3103_13865, Rai3103_14085, Rai3103_00795, Rai3103_01375.
* [Dihydrolipoyllysine-residue (2-methylpropanoyl)transferase] S-(2-methylpropanoyl)dihydrolipoyllysine => 2-Methylpropanoyl-CoA + Enzyme N6-(dihydrolipoyl)lysine. 2-Methylpropanoyl-CoA + Enzyme N6-(dihydrolipoyl)lysine <=> CoA + [Dihydrolipoyllysine-residue (2-methylpropanoyl)transferase] S-(2-methylpropanoyl)dihydrolipoyllysine (R02662, EC 2.3.1.168). Catalysed by 2-oxoisovalerate dehydrogenase E2 component (dihydrolipoyl transacylase): Rai3103_07725.
* 2-Methylprop-2-enoyl-CoA => (S)-3-Hydroxyisobutyryl-CoA. 2-Methylprop-2-enoyl-CoA + H2O <=> (S)-3-Hydroxyisobutyryl-CoA (R04224, EC 4.2.1.17). Catalysed by enoyl-CoA hydratase: Rai3103_03290.
* 3-Methylcrotonyl-CoA <=> 3-Hydroxyisovaleryl-CoA. 3-Hydroxyisovaleryl-CoA <=> 3-Methylcrotonyl-CoA + H2O (R04137, EC 4.2.1.17). Catalysed by enoyl-CoA hydratase: Rai3103_03290.
* Acetoacetate <=> Acetoacetyl-CoA. Succinyl-CoA + Acetoacetate <=> Succinate + Acetoacetyl-CoA (R00410, EC 2.8.3.5). Catalysed by 3-oxoacid CoA-transferase subunit A: Rai3103_00775.
* L-Valine <=> 3-Methyl-2-oxobutanoic acid. L-Valine + 2-Oxoglutarate <=> 3-Methyl-2-oxobutanoic acid + L-Glutamate (R01214, EC 2.6.1.42). Catalysed by branched-chain amino acid aminotransferase: Rai3103_15745.
* 2-Methyl-3-oxopropanoate => Propanoyl-CoA. 2-Methyl-3-oxopropanoate + CoA + NAD+ <=> Propanoyl-CoA + CO2 + NADH + H+ (R00922, EC 1.2.1.27). Catalysed by malonate-semialdehyde dehydrogenase (acetylating) / methylmalonate-semialdehyde dehydrogenase: mmsA (Rai3103_04110).
* L-Isoleucine <=> (S)-3-Methyl-2-oxopentanoic acid. L-Isoleucine + 2-Oxoglutarate <=> (S)-3-Methyl-2-oxopentanoic acid + L-Glutamate (R02199, EC 2.6.1.42). Catalysed by branched-chain amino acid aminotransferase: Rai3103_15745.
* L-3-Aminoisobutanoate <=> (S)-Methylmalonate semialdehyde. L-3-Aminoisobutanoate + 2-Oxoglutarate <=> (S)-Methylmalonate semialdehyde + L-Glutamate (R04188, EC 2.6.1.22). Catalysed by 4-aminobutyrate aminotransferase / (S)-3-amino-2-methylpropionate transaminase / 5-aminovalerate transaminase: gabT (Rai3103_12095).
